# Lysine biosynthesis - Collimonas arenae
KEGG pathway care00300
Organism: Collimonas arenae (Prokaryotes > Bacteria > Betaproteobacteria > Collimonas)
Projected from a reference pathway through KEGG orthologs, so not all of it need apply to this organism.
Class: Metabolism > Amino acid metabolism

[Lysine biosynthesis, succinyl-DAP pathway, aspartate => lysine (module M00016, complete in this genome)]
Step 1: L-Aspartate => 4-Phospho-L-aspartate. ATP + L-Aspartate <=> ADP + 4-Phospho-L-aspartate (R00480, EC 2.7.2.4). Catalysed by aspartate kinase: LT85_2308.
Step 2: 4-Phospho-L-aspartate => L-Aspartate 4-semialdehyde. L-Aspartate 4-semialdehyde + Orthophosphate + NADP+ <=> 4-Phospho-L-aspartate + NADPH + H+ (R02291, EC 1.2.1.11). Catalysed by aspartate-semialdehyde dehydrogenase: LT85_2750.
Step 3: L-Aspartate 4-semialdehyde => (2S,4S)-4-Hydroxy-2,3,4,5-tetrahydrodipicolinate. L-Aspartate 4-semialdehyde + Pyruvate <=> (2S,4S)-4-Hydroxy-2,3,4,5-tetrahydrodipicolinate + H2O (R10147, EC 4.3.3.7). Catalysed by 4-hydroxy-tetrahydrodipicolinate synthase: LT85_1746, LT85_3052, LT85_0850.
Step 4: (2S,4S)-4-Hydroxy-2,3,4,5-tetrahydrodipicolinate => 2,3,4,5-Tetrahydrodipicolinate. 2,3,4,5-Tetrahydrodipicolinate + NAD+ + H2O <=> (2S,4S)-4-Hydroxy-2,3,4,5-tetrahydrodipicolinate + NADH + H+ (R04198, EC 1.17.1.8). Catalysed by 4-hydroxy-tetrahydrodipicolinate reductase: LT85_4405. Alternatively: 2,3,4,5-Tetrahydrodipicolinate + NADP+ + H2O <=> (2S,4S)-4-Hydroxy-2,3,4,5-tetrahydrodipicolinate + NADPH + H+ (R04199, EC 1.17.1.8). Catalysed by 4-hydroxy-tetrahydrodipicolinate reductase: LT85_4405.
Step 5: 2,3,4,5-Tetrahydrodipicolinate => N-Succinyl-2-L-amino-6-oxoheptanedioate. Succinyl-CoA + 2,3,4,5-Tetrahydrodipicolinate + H2O <=> CoA + N-Succinyl-2-L-amino-6-oxoheptanedioate (R04365, EC 2.3.1.117). Catalysed by 2,3,4,5-tetrahydropyridine-2,6-dicarboxylate N-succinyltransferase: LT85_3474.
Step 6: N-Succinyl-2-L-amino-6-oxoheptanedioate <=> N-Succinyl-LL-2,6-diaminoheptanedioate. N-Succinyl-LL-2,6-diaminoheptanedioate + 2-Oxoglutarate <=> N-Succinyl-2-L-amino-6-oxoheptanedioate + L-Glutamate (R04475, EC 2.6.1.17). Catalysed by acetylornithine/N-succinyldiaminopimelate aminotransferase: LT85_4067; N-succinyldiaminopimelate aminotransferase: LT85_3472.
Step 7: N-Succinyl-LL-2,6-diaminoheptanedioate => LL-2,6-Diaminoheptanedioate. N-Succinyl-LL-2,6-diaminoheptanedioate + H2O <=> Succinate + LL-2,6-Diaminoheptanedioate (R02734, EC 3.5.1.18). Catalysed by succinyl-diaminopimelate desuccinylase: LT85_3477, LT85_4822.
Step 8: LL-2,6-Diaminoheptanedioate <=> meso-2,6-Diaminoheptanedioate (R02735, EC 5.1.1.7). Catalysed by diaminopimelate epimerase: LT85_4588.
Step 9: meso-2,6-Diaminoheptanedioate => L-Lysine. meso-2,6-Diaminoheptanedioate <=> L-Lysine + CO2 (R00451, EC 4.1.1.20). Catalysed by diaminopimelate decarboxylase: LT85_0436, LT85_1339.

[Further reactions]
2-Oxoadipate <=> L-2-Aminoadipate. L-2-Aminoadipate + 2-Oxoglutarate <=> 2-Oxoadipate + L-Glutamate (R01939, EC 2.6.1.39). Catalysed by 2-aminoadipate transaminase: LT85_2055.
meso-2,6-Diaminoheptanedioate => UDP-N-acetylmuramoyl-L-alanyl-gamma-D-glutamyl-meso-2,6-diaminopimelate. ATP + UDP-N-acetylmuramoyl-L-alanyl-D-glutamate + meso-2,6-Diaminoheptanedioate <=> ADP + Orthophosphate + UDP-N-acetylmuramoyl-L-alanyl-gamma-D-glutamyl-meso-2,6-diaminopimelate (R02788, EC 6.3.2.13). Catalysed by UDP-N-acetylmuramoyl-L-alanyl-D-glutamate--2,6-diaminopimelate ligase: LT85_4497.
UDP-N-acetylmuramoyl-L-alanyl-gamma-D-glutamyl-meso-2,6-diaminopimelate => UDP-N-acetylmuramoyl-L-alanyl-D-glutamyl-6-carboxy-L-lysyl-D-alanyl-D-alanine. ATP + UDP-N-acetylmuramoyl-L-alanyl-gamma-D-glutamyl-meso-2,6-diaminopimelate + D-Alanyl-D-alanine <=> ADP + Orthophosphate + UDP-N-acetylmuramoyl-L-alanyl-D-glutamyl-6-carboxy-L-lysyl-D-alanyl-D-alanine (R04617, EC 6.3.2.10). Catalysed by UDP-N-acetylmuramoyl-tripeptide--D-alanyl-D-alanine ligase: LT85_4496.
L-Homoserine <=> L-Aspartate 4-semialdehyde. L-Homoserine + NAD+ <=> L-Aspartate 4-semialdehyde + NADH + H+ (R01773, EC 1.1.1.3). Catalysed by homoserine dehydrogenase: LT85_2162.
L-Homoserine <=> L-Aspartate 4-semialdehyde. L-Homoserine + NADP+ <=> L-Aspartate 4-semialdehyde + NADPH + H+ (R01775, EC 1.1.1.3). Catalysed by homoserine dehydrogenase: LT85_2162.

[Compounds on the reference map, across all species]
Acetyl-CoA; 2-Oxoglutarate; L-Lysine; L-Aspartate; L-Homoserine; 2-Oxoadipate; L-Aspartate 4-semialdehyde; N6-(L-1,3-Dicarboxypropyl)-L-lysine; LL-2,6-Diaminoheptanedioate; meso-2,6-Diaminoheptanedioate; L-2-Aminoadipate; (R)-2-Hydroxybutane-1,2,4-tricarboxylate; 4-Phospho-L-aspartate; L-2-Amino-6-oxoheptanedioate; 2,3,4,5-Tetrahydrodipicolinate; (Z)-But-1-ene-1,2,4-tricarboxylate; L-2-Aminoadipate 6-semialdehyde; N6-Acetyl-LL-2,6-diaminoheptanedioate; N-Succinyl-LL-2,6-diaminoheptanedioate; N-Succinyl-2-L-amino-6-oxoheptanedioate; UDP-N-acetylmuramoyl-L-alanyl-gamma-D-glutamyl-meso-2,6-diaminopimelate; UDP-N-acetylmuramoyl-L-alanyl-D-glutamyl-6-carboxy-L-lysyl-D-alanyl-D-alanine; alpha-Aminoadipoyl-S-acyl enzyme; N-Acetyl-L-2-amino-6-oxopimelate; L-2-Aminoadipate adenylate; Homoisocitrate; L-Pyrrolysine; LysW-gamma-L-alpha-aminoadipate; LysW-gamma-L-alpha-aminoadipyl 6-phosphate; LysW-gamma-L-alpha-aminoadipate 6-semialdehyde; LysW-gamma-L-lysine; (2S,4S)-4-Hydroxy-2,3,4,5-tetrahydrodipicolinate; (2R,3R)-3-Methylornithine; (2R,3R)-3-Methylornithinyl-N6-lysine; (2R,3R)-3-Methylglutamyl-5-semialdehyde-N6-lysine

[Modules complete in this genome]
Lysine biosynthesis, succinyl-DAP pathway, aspartate => lysine (M00016)

[Related pathways]
Glycolysis / Gluconeogenesis; Citrate cycle (TCA cycle); Alanine, aspartate and glutamate metabolism; Glycine, serine and threonine metabolism; Lysine degradation; Peptidoglycan biosynthesis; Pyruvate metabolism
